Glycine, serine, alanine, and threonine metabolism in Bacillus amyloliquefaciens subsp amyloliquefaciens DC 12
Subsystem of AGORA2 Bacillus amyloliquefaciens subsp amyloliquefaciens DC 12, a genome-scale metabolic model of Bacillus amyloliquefaciens subsp amyloliquefaciens DC 12, version 2.01. It holds 26 reactions and 33 genes.

reaction | equation | compartment | EC | gene rule | PMID
aspartate kinase, irreversible | L-aspartate + ATP -> 4-Phospho-L-aspartate + ADP | cytosol | - | (g.207940.CDS.1015 or g.207940.CDS.2487 or g.207940.CDS.2992) or g.207940.CDS.827 | -
aspartate-semialdehyde dehydrogenase | L-Aspartate 4-semialdehyde + NADP+ + phosphate <-> 4-Phospho-L-aspartate + H+ + NADPH | cytosol | 1.2.1.11 | g.207940.CDS.1454 or g.207940.CDS.1454 | -
choline dehydrogenase | Choline + NAD+ -> betaine aldehyde + H+ + NADH | cytosol | 1.1.1.-, 1.1.1.1 | g.207940.CDS.3822 or g.207940.CDS.3709 or g.207940.CDS.1157 or g.207940.CDS.1745 | -
betaine-aldehyde dehydrogenase | betaine aldehyde + H2O + NAD+ -> glycine betaine + 2 H+ + NADH | cytosol | 1.2.1.8 | g.207940.CDS.4167 | -
betaine-aldehyde dehydrogenase | betaine aldehyde + H2O + NADP+ -> glycine betaine + 2 H+ + NADPH | cytosol | 1.2.1.8 | g.207940.CDS.4167 | -
homoserine dehydrogenase (NADH) | L-homoserine + NAD+ <-> L-Aspartate 4-semialdehyde + H+ + NADH | cytosol | 1.1.1.3 | g.207940.CDS.4101 or g.207940.CDS.4101 | -
homoserine dehydrogenase (NADPH) | L-homoserine + NADP+ <-> L-Aspartate 4-semialdehyde + H+ + NADPH | cytosol | 1.1.1.3 | g.207940.CDS.4101 or g.207940.CDS.4101 | -
homoserine kinase | ATP + L-homoserine -> ADP + H+ + O-phosphonato-L-homoserine(2-) | cytosol | 2.7.1.39 | g.207940.CDS.3357 or g.207940.CDS.4180 | -
Threonine Synthase | H2O + O-phosphonato-L-homoserine(2-) -> phosphate + L-threonine | cytosol | 4.2.3.1 | g.207940.CDS.4072 | -
L-threonine dehydrogenase | NAD+ + L-threonine -> L-2-amino-3-oxobutanoic acid + H+ + NADH | cytosol | 1.1.1.103 | g.207940.CDS.1830 or g.207940.CDS.1830 | -
glycine C-acetyltransferase | Acetyl-CoA + Glycine <-> L-2-amino-3-oxobutanoic acid + CoA | cytosol | 2.3.1.29 | g.207940.CDS.1179 | -
L-Threonine Deaminase | L-threonine -> 2-Oxobutanoate + Ammonium | cytosol | 4.3.1.19 | g.207940.CDS.1777 | -
3-Phospho-D-glycerateNAD+ 2-oxidoreductase | 3-Phospho-D-glycerate + NAD+ <-> 3-phosphonatooxypyruvate(3-) + H+ + NADH | cytosol | 1.1.1.95 | g.207940.CDS.945 or g.207940.CDS.1272 | -
Phosphoserine Transaminase | 3-phosphonatooxypyruvate(3-) + L-glutamate -> 2-Oxoglutarate + O-Phospho-L-serine | cytosol | 2.6.1.52 | g.207940.CDS.558 | -
Phosphoserine Phosphatase (L-Serine) | H2O + O-Phospho-L-serine -> phosphate + L-serine | cytosol | 3.1.3.3 | g.207940.CDS.3764 | -
L-Serine hydro-lyase (adding homocysteine) | Hydrogen sulfide + L-serine -> L-cysteine + H2O | cytosol | - | g.207940.CDS.1886 | -
glycine hydroxymethyltransferase | L-serine + 5,6,7,8-Tetrahydrofolate -> Glycine + H2O + 5,10-Methylenetetrahydrofolate | cytosol | - | g.207940.CDS.2296 | -
5-aminolevulinate synthase | Glycine + H+ + Succinyl-CoA -> 5-Amino-4-oxopentanoate + CO2 + CoA | cytosol | 2.3.1.37 | g.207940.CDS.3677 | -
glycine-cleavage complex | Glycine + H+ + Lipoylprotein -> S-Aminomethyldihydrolipoylprotein + CO2 | cytosol | 1.4.4.2 | g.207940.CDS.1618 or g.207940.CDS.1024 | -
glycine cleavage complex | S-Aminomethyldihydrolipoylprotein + 5,6,7,8-Tetrahydrofolate -> Dihydrolipolprotein + 5,10-Methylenetetrahydrofolate + Ammonium | cytosol | 2.1.2.10 | (g.207940.CDS.1819 and g.207940.CDS.3289) or g.207940.CDS.3918 | -
glycine-cleavage complex | Dihydrolipolprotein + NAD+ -> H+ + Lipoylprotein + NADH | cytosol | 1.8.1.4 | (unknown gene and g.207940.CDS.3289) or (g.207940.CDS.3289 and g.207940.CDS.1024 and g.207940.CDS.1618) | -
serine-pyruvate aminotransferase | Pyruvate + L-serine <-> L-alanine + 3-hydroxypyruvate | cytosol | 2.6.1.51 | g.207940.CDS.3773 and g.207940.CDS.3773 | -
glycerate dehydrogenase | H+ + 3-hydroxypyruvate + NADH <-> D-glycerate + NAD+ | cytosol | 1.1.1.29 | g.207940.CDS.3497 or g.207940.CDS.3497 or g.207940.CDS.3497 | -
Glycerate dehydrogenase (NADP) | H+ + 3-hydroxypyruvate + NADPH <-> D-glycerate + NADP+ | cytosol | 1.1.1.79, 1.1.1.81 | g.207940.CDS.3497 or g.207940.CDS.3497 | -
phosphoserine phosphatase (d_Serine) | H2O + D-O-Phosphoserine -> phosphate + D-serine | cytosol | 3.1.3.3 | g.207940.CDS.3764 | -
d_Serine deaminase | D-serine -> Ammonium + Pyruvate | cytosol | 4.3.1.18 | g.207940.CDS.1254 or g.207940.CDS.984 | -

Genes: g.207940.CDS.3677, g.207940.CDS.1454, g.207940.CDS.1015, g.207940.CDS.2487, g.207940.CDS.2992, g.207940.CDS.827, g.207940.CDS.4167, g.207940.CDS.3822, g.207940.CDS.3709, g.207940.CDS.1157, g.207940.CDS.1745, g.207940.CDS.1886, g.207940.CDS.1618, g.207940.CDS.1024, g.207940.CDS.1819, g.207940.CDS.3289, g.207940.CDS.3918, g.207940.CDS.2296, g.207940.CDS.1179, g.207940.CDS.3497, g.207940.CDS.4101, g.207940.CDS.3357, g.207940.CDS.4180, g.207940.CDS.945, g.207940.CDS.1272, g.207940.CDS.558, g.207940.CDS.3764, g.207940.CDS.1254, g.207940.CDS.984, g.207940.CDS.3773, g.207940.CDS.1830, g.207940.CDS.1777, g.207940.CDS.4072